Organism: Agromyces aureus AR33, genome GCF_001660485.1 (Actinomycetota); 3 of 25 orthologous groups of one pathway present.

- TssI, Type VI secretion system spike component VgrG/TssI (COG3501): ATC03_RS01965 (WP_067872490.1, 614 aa)
- Fha1, Type VI secretion system component, contains N-terminal FHA domain (COG3456): ATC03_RS13440 (WP_152030958.1, 162 aa)
- PAAR, Type VI secretion system tip component, contains N-terminal Pro-Ala-Ala-Arg (PAAR) domain (COG4104): ATC03_RS01880 (WP_067872443.1, 105 aa)
Not found in this genome: TssA (COG3515), TssB (COG3516), TssC (COG3517), TssD (COG3157), TssE (COG3518), TssF (COG3519), TssG (COG3520), TssJ (COG3521), TssK (COG3522), TssL (COG3455), TssM (COG3523), TssN (COG6047), TssO (COG6048), TagF (COG3913), TagJ (COG4455), TagO (COG6040), Tai4 (COG6045), Tsi6 (COG6042), Tsi6 (COG6043), TsiV (COG6046), Tae4 (COG6044), VasL (COG6041)

Pathway or system: Type VI secretion system.
